# Polyketide sugar unit biosynthesis - Mycobacterium shottsii
KEGG pathway msho00523
Organism: Mycobacterium shottsii (Prokaryotes > Bacteria > Actinomycetota > Mycobacterium)
Projected from a reference pathway through KEGG orthologs, so not all of it need apply to this organism.
Class: Metabolism > Metabolism of terpenoids and polyketides

dTDP-L-Rha biosynthesis, Glc-1P => dTDP-L-Rha (module M00793, complete in this genome)
(1) D-Glucose 1-phosphate => dTDP-glucose. dTTP + D-Glucose 1-phosphate <=> Diphosphate + dTDP-glucose (R02328, EC 2.7.7.24). Catalysed by glucose-1-phosphate thymidylyltransferase: rmlA (MSHO_23330).
(2) dTDP-glucose => dTDP-4-oxo-6-deoxy-D-glucose. dTDP-glucose <=> dTDP-4-oxo-6-deoxy-D-glucose + H2O (R06513, EC 4.2.1.46). Catalysed by dTDP-glucose 4,6-dehydratase: MSHO_08740, rmlB1 (MSHO_28810).
(3) dTDP-4-oxo-6-deoxy-D-glucose <=> dTDP-4-dehydro-beta-L-rhamnose (R06514, EC 5.1.3.13). Catalysed by dTDP-4-dehydrorhamnose 3,5-epimerase: rmlC (MSHO_28800).
(4) dTDP-4-dehydro-beta-L-rhamnose => dTDP-L-rhamnose. dTDP-L-rhamnose + NADP+ <=> dTDP-4-dehydro-beta-L-rhamnose + NADPH + H+ (R02777, EC 1.1.1.133). Catalysed by dTDP-4-dehydrorhamnose reductase: rmlD (MSHO_60350).

Further reactions
dTDP-6-deoxy-beta-L-talose <=> dTDP-L-rhamnose (R10279, EC 5.1.3.25). Catalysed by dTDP-L-rhamnose 4-epimerase: galE3 (MSHO_26410).

Compounds on the reference map, across all species
D-Glucose 1-phosphate; dTDP-4-dehydro-beta-L-rhamnose; dTDP-glucose; dTDP-6-deoxy-beta-L-talose; dTDP-L-rhamnose; dTDP-4-amino-4,6-dideoxy-D-glucose; dTDP-D-glucuronate; dTDP-3,4-dioxo-2,6-dideoxy-D-glucose; dTDP-D-fucose; dTDP-4-dimethylamino-4,6-dideoxy-5-C-methyl-D-allose; dTDP-4-oxo-5-C-methyl-L-rhamnose; dTDP-4-amino-4,6-dideoxy-5-C-methyl-D-allose; dTDP-4-oxo-6-deoxy-D-glucose; dTDP-3-oxo-6-deoxy-D-glucose; dTDP-3-oxo-4,6-dideoxy-D-glucose; dTDP-3-amino-3,4,6-trideoxy-D-glucose; dTDP-D-desosamine; dTDP-6-deoxy-D-allose; dTDP-3-methyl-4-oxo-2,6-dideoxy-L-allose; dTDP-L-mycarose; Maltol; dTDP-L-megosamine; dTDP-L-olivose; dTDP-L-oleandrose; dTDP-4-oxo-2,6-dideoxy-D-glucose; dTDP-3-amino-3,6-dideoxy-D-glucose; dTDP-4-oxo-6-deoxy-D-allose; dTDP-4-oxo-2,6-dideoxy-L-mannose; dTDP-4-oxo-2,6-dideoxy-D-allose; dTDP-D-mycaminose; dTDP-3-amino-2,3,6-trideoxy-4-keto-D-glucose; dTDP-5-dimethyl-L-lyxose; dTDP-3-oxo-2,6-dideoxy-D-glucose; dTDP-2,6-dideoxy-D-kanosamine; dTDP-D-angolosamine; dTDP-4-oxo-2,3,6-trideoxy-D-glucose; dTDP-4-amino-2,3,4,6-tetradeoxy-D-glucose; dTDP-D-forosamine; dTDP-3-methyl-4-oxo-2,6-dideoxy-D-glucose; dTDP-3-amino-3,6-dideoxy-alpha-D-galactopyranose; dTDP-3-dimethylamino-3,6-dideoxy-alpha-D-galactopyranose; dTDP-3-dehydro-6-deoxy-alpha-D-galactopyranose; dTDP-3-acetamido-3,6-dideoxy-alpha-D-galactopyranose; dTDP-alpha-D-fucofuranose; dTDP-3-O-methyl-4-oxo-2,6-dideoxy-L-mannose; dTDP-3-N,N-dimethylamino-2,3,6-trideoxy-4-keto-D-glucose; dTDP-3-N,N-dimethylamino-4-oxo-2,3,6-trideoxy-L-allose; dTDP-4-hydroxyamino-4,6-dideoxy-alpha-D-glucose; dTDP-4-deoxy-4-thio-alpha-D-digitoxose; dTDP-3-O-methyl-beta-L-rhamnose; dTDP-4-oxo-alpha-D-xylose; dTDP-4-oxo-2-deoxy-alpha-D-pentos-2-ene; dTDP-4-oxo-2-deoxy-beta-L-xylose; dTDP-4-amino-2,4-dideoxy-beta-L-xylose; dTDP-4-methylamino-2,4-dideoxy-beta-L-xylose; dTDP-4-ethylamino-3-O-methyl-2,4-dideoxy-L-threo-pentopyranose; dTDP-3-methyl-4-oxo-alpha-D-ribopyranose; dTDP-madurosamine

Modules complete in this genome
dTDP-L-Rha biosynthesis, Glc-1P => dTDP-L-Rha (M00793)

Related pathways
Novobiocin biosynthesis; Amino sugar and nucleotide sugar metabolism; Streptomycin biosynthesis; Biosynthesis of enediyne antibiotics
